Organism: Coccidioides immitis RS. Proteins placed by automatic annotation (unreviewed entries).

Sub-pathway: XMP from IMP
Step 1 of 1: IMP dehydrogenase (EC 1.1.1.205). Genes: CIMG_04496 (J3KDL6)
  IMP + NAD(+) + H2O = XMP + NADH + H(+) [RHEA:11708]

Pathway: XMP biosynthesis via de novo pathway (purine metabolism) in Coccidioides immitis RS.
